# Homologous recombination - Arthrobacter citreus
KEGG pathway acit03440
Organism: Arthrobacter citreus (Prokaryotes > Bacteria > Actinomycetota > Arthrobacter)
Derived from the reference map by orthology, which does not show that the pathway is active here.
Class: Genetic Information Processing > Replication and repair

## Genes
* pnp (HPK19_09435): polyribonucleotide nucleotidyltransferase [K00962; EC 2.7.7.8]
* dnaB (HPK19_17765): replicative DNA helicase [K02314; EC 5.6.2.3]
* HPK19_01100: DNA primase [K02316; EC 2.7.7.101]
* polA (HPK19_22835): DNA polymerase I [K02335; EC 2.7.7.7]
* dnaE (HPK19_22745): DNA polymerase III subunit alpha [K02337; EC 2.7.7.7]
* dnaN (HPK19_17875): DNA polymerase III subunit beta [K02338; EC 2.7.7.7]
* holA (HPK19_23990): DNA polymerase III subunit delta [K02340; EC 2.7.7.7]
* holB (HPK19_18070): DNA polymerase III subunit delta' [K02341; EC 2.7.7.7]
* HPK19_04470: 3'-5' exonuclease [K02342; EC 2.7.7.7]
* dnaX (HPK19_18005): DNA polymerase III subunit gamma/tau [K02343; EC 2.7.7.7]
* HPK19_03675: single-stranded DNA-binding protein [K03111]
* ssb (HPK19_17790): single-stranded DNA-binding protein [K03111]
* HPK19_03530: DNA topoisomerase III [K03169; EC 5.6.2.1]
* HPK19_17345: DNA topoisomerase III [K03169; EC 5.6.2.1]
* HPK19_22870: Replication initiation and membrane attachment protein [K03346]
* HPK19_04400: AAA family ATPase [K03546]
* HPK19_04395: exonuclease SbcCD subunit D [K03547]
* ruvA (HPK19_23600): Holliday junction branch migration protein RuvA [K03550]
* ruvB (HPK19_23605): Holliday junction branch migration DNA helicase RuvB [K03551; EC 5.6.2.4]
* recA (HPK19_09285): recombinase RecA [K03553]
* recX (HPK19_21535): recombination regulator RecX [K03565]
* HPK19_23770: ATP-dependent RecD-like DNA helicase [K03581; EC 3.1.11.5]
* recO (HPK19_01085): DNA repair protein RecO [K03584]
* recF (HPK19_17885): DNA replication/repair protein RecF [K03629]
* recN (HPK19_01685): DNA repair protein RecN [K03631]
* HPK19_02790: ATP-dependent DNA helicase RecQ [K03654; EC 5.6.2.4]
* recQ (HPK19_06325): DNA helicase RecQ [K03654; EC 5.6.2.4]
* recG (HPK19_09675): ATP-dependent DNA helicase RecG [K03655; EC 5.6.2.4]
* HPK19_05570: AAA family ATPase [K03657; EC 5.6.2.4]
* HPK19_11955: ATP-dependent helicase [K03657; EC 5.6.2.4]
* HPK19_17595: UvrD-helicase domain-containing protein [K03657; EC 5.6.2.4]
* pcrA (HPK19_19800): DNA helicase PcrA [K03657; EC 5.6.2.4]
* recU (HPK19_03075): Holliday junction resolvase RecU [K03700]
* HPK19_09485: PolC-type DNA polymerase III [K03763; EC 2.7.7.7]
* priA (HPK19_09755): primosomal protein N' [K04066; EC 5.6.2.4]
* recR (HPK19_18015): recombination protein RecR [K06187]
* recJ (HPK19_23660): single-stranded-DNA-specific exonuclease RecJ [K07462; EC 3.1.-.-]
* dnaI (HPK19_22875): primosomal protein DnaI [K11144]
* addA (HPK19_12260): helicase-exonuclease AddAB subunit AddA [K16898; EC 5.6.2.4, 3.1.-.-]
* addB (HPK19_12265): helicase-exonuclease AddAB subunit AddB [K16899; EC 5.6.2.4, 3.1.-.-]
